Clusters of the STRING functional association network
Organism: Erythranthe guttata

Homologous chromosome segregation, and DNA recombination and repair protein RecA, monomer-monomer interface: A0A022Q6U2, A0A022Q8C3, A0A022QF60, A0A022QH90, A0A022QJM3, A0A022QJU5, A0A022QLX8, A0A022QPP5, A0A022QZY8, A0A022RLH1, A0A022RNV5, A0A022RXB3, A0A022S442, A0A022S5I1
Strand invasion, and Type IIB DNA topoisomerase: A0A022Q8C3, A0A022QJM3, A0A022QLX8, A0A022QPP5, A0A022RLH1, A0A022RNV5
Meiotic DNA double-strand break formation: A0A022Q3I9, A0A022QBS6, A0A022QSF8, A0A022R6P0, A0A022RYV4
Mixed, incl. Organellar large ribosomal subunit, and L21-like superfamily: A0A022PUC4, A0A022PZJ8, A0A022QB96, A0A022QHU8, A0A022QIG3, A0A022QL61, A0A022QZJ3, A0A022R3I8, A0A022RMD2, A0A022RMF5, A0A022RX03, A0A022S1F8
FANCM-MHF complex, and Homologous chromosome pairing at meiosis: A0A022PQM2, A0A022Q8U0, A0A022QCV3, A0A022QDG1, A0A022QEA8
Mitotic Telophase/Cytokinesis, and Smc5-Smc6 complex: A0A022PP02, A0A022PQB5, A0A022PRI4, A0A022PT49, A0A022PW80, A0A022PXA8, A0A022PZQ9, A0A022Q1R0, A0A022Q1Y9, A0A022Q4S4, A0A022Q4X8, A0A022Q900, A0A022Q9I3, A0A022Q9J2, A0A022QA34, A0A022QAH2, A0A022QAH9, A0A022QAJ9, A0A022QDN0, A0A022QFA0, A0A022QKL1, A0A022QL33, A0A022QME2, A0A022QVJ7, A0A022R0S3, A0A022R1G8, A0A022R6A6, A0A022R8F2, A0A022R9C9, A0A022R9K6, A0A022RDQ4, A0A022RH70, A0A022RHS2, A0A022RIL7, A0A022RM19, A0A022RNE4, A0A022RRI6, A0A022RRT5, A0A022RWQ8, A0A022RXR8, A0A022RYY6, A0A022S0E8, A0A022S0U3, A0A022S175
Mitotic Telophase/Cytokinesis: A0A022PQB5, A0A022PRI4, A0A022PW80, A0A022PXA8, A0A022PZQ9, A0A022Q1Y9, A0A022Q4S4, A0A022Q900, A0A022Q9I3, A0A022Q9J2, A0A022QAH2, A0A022QAH9, A0A022QDN0, A0A022QFA0, A0A022QL33, A0A022QME2, A0A022QVJ7, A0A022R0S3, A0A022R1G8, A0A022R6A6, A0A022R8F2, A0A022R9C9, A0A022RH70, A0A022RNE4, A0A022RRT5, A0A022RWQ8, A0A022RXR8, A0A022RYY6, A0A022S0U3
Mitotic Telophase/Cytokinesis: A0A022PQB5, A0A022PRI4, A0A022PW80, A0A022PXA8, A0A022PZQ9, A0A022Q4S4, A0A022Q900, A0A022QAH9, A0A022QFA0, A0A022QL33, A0A022QME2, A0A022QVJ7, A0A022R0S3, A0A022R1G8, A0A022R6A6, A0A022R8F2, A0A022R9C9, A0A022RH70, A0A022RNE4, A0A022RRT5, A0A022RWQ8, A0A022RXR8, A0A022RYY6, A0A022S0U3
Cohesin complex, and SMC loading complex: A0A022PQB5, A0A022PRI4, A0A022PW80, A0A022Q4S4, A0A022QAH9, A0A022QFA0, A0A022QME2, A0A022QVJ7, A0A022R0S3, A0A022R6A6, A0A022R8F2, A0A022R9C9, A0A022RH70, A0A022RXR8, A0A022RYY6, A0A022S0U3
Cohesin complex, and SMC loading complex: A0A022PQB5, A0A022PRI4, A0A022PW80, A0A022QFA0, A0A022QVJ7, A0A022R6A6, A0A022R8F2, A0A022R9C9, A0A022RH70, A0A022RYY6, A0A022S0U3
SMC loading complex, and SMCs flexible hinge: A0A022PQB5, A0A022PW80, A0A022R6A6, A0A022R9C9, A0A022RYY6
Conserved region of Rad21 / Rec8 like protein, and Mitotic cohesin complex: A0A022PRI4, A0A022QFA0, A0A022QVJ7, A0A022R8F2, A0A022RH70
Mixed, incl. L21-like superfamily, and Ribosomal protein L9: A0A022PUC4, A0A022PZJ8, A0A022QB96, A0A022QHU8, A0A022QL61, A0A022QZJ3, A0A022RMD2
Wings apart-like protein, and E3 ubiquitin-protein ligase HECTD1/TRIP12-like: A0A022QL33, A0A022R1G8, A0A022RNE4, A0A022RRT5, A0A022RWQ8
Smc5-Smc6 complex, and Trigger factor: A0A022PP02, A0A022PT49, A0A022QAJ9, A0A022QKL1, A0A022R9K6, A0A022RDQ4, A0A022RHS2, A0A022RM19, A0A022RRI6, A0A022S175
Smc5-Smc6 complex: A0A022PP02, A0A022QAJ9, A0A022QKL1, A0A022RM19, A0A022S175
Zinc-ribbon, and DNA-directed DNA polymerase activity: A0A022RFC6, A0A022RFN7, A0A022RM92, A0A022RVW6, A0A022RZT1, A0A022S1R6
Phosphatase complex, and Protein phosphatase 2A homologues, catalytic domain.: A0A022PNE0, A0A022PPW0, A0A022PR72, A0A022PS58, A0A022PUC9, A0A022PWK7, A0A022Q189, A0A022Q289, A0A022Q3M4, A0A022Q4B2, A0A022Q4G0, A0A022Q4V2, A0A022Q660, A0A022Q6K1, A0A022QEF3, A0A022QFE2, A0A022QFE9, A0A022QFJ8, A0A022QGU4, A0A022QHJ5, A0A022QIX7, A0A022QJP1, A0A022QL42, A0A022QNS4, A0A022QRS4, A0A022QX36, A0A022QZR6, A0A022R153, A0A022R3N7, A0A022R4S4, A0A022R578, A0A022R5E6, A0A022R5R8, A0A022R6T2, A0A022R847, A0A022RBG9, A0A022RCN2, A0A022RD72, A0A022RED8, A0A022REG5, A0A022RGW7, A0A022RI46, A0A022RLG9, A0A022RMV4, A0A022RR45, A0A022RRT9, A0A022RTS2, A0A022RUC5, A0A022RVD8, A0A022RXA8, A0A022RXL7, A0A022RZ85, A0A022RZ92, A0A022RZK9, A0A022S0P6, A0A022S2K3
Phosphatase complex, and Protein phosphatase 2A homologues, catalytic domain.: A0A022PPW0, A0A022PS58, A0A022PWK7, A0A022Q289, A0A022Q3M4, A0A022Q4B2, A0A022Q4G0, A0A022Q4V2, A0A022Q660, A0A022Q6K1, A0A022QEF3, A0A022QFE2, A0A022QFE9, A0A022QFJ8, A0A022QGU4, A0A022QHJ5, A0A022QIX7, A0A022QJP1, A0A022QL42, A0A022QNS4, A0A022QRS4, A0A022QX36, A0A022QZR6, A0A022R153, A0A022R578, A0A022R5E6, A0A022R5R8, A0A022R847, A0A022RBG9, A0A022RCN2, A0A022RD72, A0A022RED8, A0A022REG5, A0A022RGW7, A0A022RI46, A0A022RLG9, A0A022RMV4, A0A022RR45, A0A022RTS2, A0A022RUC5, A0A022RVD8, A0A022RXA8, A0A022RXL7, A0A022RZ85, A0A022RZ92, A0A022RZK9, A0A022S0P6, A0A022S2K3
Phosphatase complex, and ERK/MAPK targets: A0A022PS58, A0A022PWK7, A0A022Q289, A0A022Q3M4, A0A022Q4B2, A0A022Q4G0, A0A022Q660, A0A022Q6K1, A0A022QEF3, A0A022QFE2, A0A022QFE9, A0A022QFJ8, A0A022QGU4, A0A022QIX7, A0A022QJP1, A0A022QL42, A0A022QNS4, A0A022QRS4, A0A022QX36, A0A022QZR6, A0A022R153, A0A022R578, A0A022R5E6, A0A022R5R8, A0A022RBG9, A0A022RCN2, A0A022RD72, A0A022RED8, A0A022RGW7, A0A022RI46, A0A022RLG9, A0A022RMV4, A0A022RR45, A0A022RTS2, A0A022RUC5, A0A022RVD8, A0A022RXA8, A0A022RXL7, A0A022RZ85, A0A022RZ92, A0A022RZK9, A0A022S0P6, A0A022S2K3
CTLA4 inhibitory signaling, and Cyclin A/B1/B2 associated events during G2/M transition: A0A022PWK7, A0A022Q3M4, A0A022Q4B2, A0A022Q4G0, A0A022Q660, A0A022Q6K1, A0A022QEF3, A0A022QFE2, A0A022QFE9, A0A022QFJ8, A0A022QGU4, A0A022QIX7, A0A022QJP1, A0A022QL42, A0A022QRS4, A0A022QX36, A0A022QZR6, A0A022R578, A0A022R5E6, A0A022RBG9, A0A022RCN2, A0A022RD72, A0A022RED8, A0A022RGW7, A0A022RI46, A0A022RLG9, A0A022RMV4, A0A022RR45, A0A022RTS2, A0A022RUC5, A0A022RXA8, A0A022RXL7, A0A022RZ92, A0A022S0P6
Cyclin A/B1/B2 associated events during G2/M transition, and Protein phosphatase 2A, regulatory B subunit, B56: A0A022PWK7, A0A022Q4B2, A0A022Q4G0, A0A022Q660, A0A022Q6K1, A0A022QEF3, A0A022QFE2, A0A022QFJ8, A0A022QGU4, A0A022QIX7, A0A022QJP1, A0A022QL42, A0A022QRS4, A0A022QX36, A0A022QZR6, A0A022R578, A0A022R5E6, A0A022RBG9, A0A022RCN2, A0A022RED8, A0A022RI46, A0A022RLG9, A0A022RMV4, A0A022RR45, A0A022RTS2, A0A022RUC5, A0A022RXA8, A0A022RXL7, A0A022RZ92
Cyclin A/B1/B2 associated events during G2/M transition, and Galactose oxidase, central domain: A0A022PWK7, A0A022Q4B2, A0A022Q4G0, A0A022Q660, A0A022Q6K1, A0A022QEF3, A0A022QFE2, A0A022QFJ8, A0A022QGU4, A0A022QIX7, A0A022QJP1, A0A022QL42, A0A022QRS4, A0A022QZR6, A0A022RBG9, A0A022RCN2, A0A022RED8, A0A022RLG9, A0A022RMV4, A0A022RR45, A0A022RTS2, A0A022RUC5, A0A022RXA8, A0A022RZ92
Cyclin A/B1/B2 associated events during G2/M transition: A0A022PWK7, A0A022Q4B2, A0A022Q4G0, A0A022Q660, A0A022Q6K1, A0A022QEF3, A0A022QIX7, A0A022QL42, A0A022QRS4, A0A022QZR6, A0A022RBG9, A0A022RLG9, A0A022RMV4, A0A022RR45, A0A022RTS2, A0A022RUC5, A0A022RXA8, A0A022RZ92
Cyclin A/B1/B2 associated events during G2/M transition: A0A022PWK7, A0A022Q4G0, A0A022Q660, A0A022QEF3, A0A022QIX7, A0A022QL42, A0A022QRS4, A0A022QZR6, A0A022RBG9, A0A022RLG9, A0A022RUC5, A0A022RZ92
Mixed, incl. PP2A regulatory subunit B, EF-hand domain, and Protein phosphatase 2A regulatory subunit PR55, conserved site: A0A022PWK7, A0A022QEF3, A0A022QRS4, A0A022RBG9, A0A022RZ92
ERK/MAPK targets, and Protein phosphatase 2A regulatory subunit PR55: A0A022Q4B2, A0A022Q6K1, A0A022RMV4, A0A022RR45, A0A022RTS2, A0A022RXA8
Protein phosphatase 4 complex, and Phosphatase activator activity: A0A022R153, A0A022R5R8, A0A022RZ85, A0A022RZK9, A0A022S2K3
SIT4 phosphatase-associated protein, and Serine/Threonine protein phosphatase PP2A-like: A0A022PNE0, A0A022PR72, A0A022PUC9, A0A022Q189, A0A022R3N7, A0A022RRT9
